Organism: Dorcoceras hygrometricum
Source: PlantRegMap
Method: promoter motif matches that lie in conserved elements or pass the FunTFBS conservation filter

Targets with a functional binding site (FunTFBS) (5):
F511_15223, F511_15808, F511_20910, F511_22516, F511_41912

Targets with a motif in a conserved element (28):
F511_00805, F511_00964, F511_03944, F511_04476, F511_04879, F511_06663, F511_09237, F511_12069, F511_12815, F511_14360, F511_14885, F511_18419, F511_18498, F511_22895, F511_24022, F511_24316, F511_24979, F511_27095, F511_31192, F511_32036, F511_32699, F511_32735, F511_32888, F511_33119, F511_34063,
F511_34248, F511_39331, F511_40383

Regulon: F511_14225 targets
